L-histidine biosynthesis

Organism: Rhodobacter sphaeroides 2.4.1
Source: GCF_000012905Cyc 28.1 (computationally predicted pathway/genome database)

Reaction steps:
1. ATP + 5-phospho-α-D-ribose 1-diphosphate <=> 1-(5-phospho-β-D-ribosyl)-ATP + diphosphate (EC 2.4.2.17; ATPPHOSPHORIBOSYLTRANS-RXN)
   enzyme: ATP phosphoribosyltransferase, encoded by RSP_3550 + hisG (RSP_3549)
2. 1-(5-phospho-β-D-ribosyl)-ATP + H2O => 1-(5-phospho-β-D-ribosyl)-AMP + diphosphate + H+ (EC 3.6.1.31; HISTPRATPHYD-RXN)
   enzyme: phosphoribosyl-ATP pyrophosphatase, encoded by hisE (RSP_2241)
3. 1-(5-phospho-β-D-ribosyl)-AMP + H2O => 1-(5-phospho-β-D-ribosyl)-5-[(5-phosphoribosylamino)methylideneamino]imidazole-4-carboxamide (EC 3.5.4.19; HISTCYCLOHYD-RXN)
   enzyme: phosphoribosyl-AMP cyclohydrolase, encoded by hisI (RSP_2627)
4. 1-(5-phospho-β-D-ribosyl)-5-[(5-phosphoribosylamino)methylideneamino]imidazole-4-carboxamide => phosphoribulosylformimino-AICAR-phosphate (EC 5.3.1.16; PRIBFAICARPISOM-RXN)
   enzyme: 1-(5-phosphoribosyl)-5-((5- phosphoribosylamino)methylideneamino) imidazole-4-carboxamide isomerase, encoded by hisA (RSP_2243)
5. phosphoribulosylformimino-AICAR-phosphate + L-glutamine => H+ + L-glutamate + D-erythro-1-(imidazol-4-yl)-glycerol 3-phosphate + 5-amino-1-(5-phospho-D-ribosyl)imidazole-4-carboxamide (EC 4.3.2.10; GLUTAMIDOTRANS-RXN)
   enzyme: imidazole glycerol phosphate synthase, encoded by hisH (RSP_2245) + hisF (RSP_2242)
6. D-erythro-1-(imidazol-4-yl)-glycerol 3-phosphate => 3-(imidazol-4-yl)-2-oxopropyl phosphate + H2O (EC 4.2.1.19; IMIDPHOSDEHYD-RXN)
   enzyme: imidazoleglycerol-phosphate dehydratase, encoded by hisB (RSP_2246)
7. 3-(imidazol-4-yl)-2-oxopropyl phosphate + L-glutamate <=> L-histidinol phosphate + 2-oxoglutarate (EC 2.6.1.9; HISTAMINOTRANS-RXN)
   enzyme: histidinol phosphate aminotransferase apoenzyme, encoded by RSP_2284
   enzyme: histidinol-phosphate aminotransferase, encoded by RSP_1984
8. L-histidinol phosphate + H2O => histidinol + phosphate (EC 3.1.3.15; HISTIDPHOS-RXN)
   no enzyme is linked to this step in the database
9. histidinol + NAD+ <=> H+ + histidinal + NADH (EC 1.1.1.23; HISTOLDEHYD-RXN)
   enzyme: histidinol dehydrogenase, encoded by hisD1 (RSP_0632), hisD (RSP_2155)
10. histidinal + NAD+ + H2O => 2 H+ + L-histidine + NADH (EC 1.1.1.23; HISTALDEHYD-RXN)
   enzyme: histidinol dehydrogenase, encoded by hisD1 (RSP_0632), hisD (RSP_2155)

Genes (12): RSP_3550, hisG, hisE, hisI, hisA, hisH, hisF, hisB, RSP_2284, RSP_1984, hisD1, hisD

Identifier: HISTSYN-PWY
Pathway class: L-histidine Biosynthesis
Linked pathways: 5-phospho-α-D-ribose 1-diphosphate -> PRPP biosynthesis; 5-amino-1-(5-phospho-D-ribosyl)imidazole-4-carboxamide -> Inosine-5'-phosphate Biosynthesis
Evidence: computational
